Tetrahydrofolate interconversion in Lentilactobacillus buchneri subsp. silagei CD034

Class: One-carbon metabolism. Proteins placed by automatic annotation (unreviewed entries).

Member: glycine hydroxymethyltransferase (EC 2.1.2.1). Genes: glyA (LBUCD034_0990, J9W0V1)
  (6R)-5,10-methylene-5,6,7,8-tetrahydrofolate + glycine + H2O = (6S)-5,6,7,8-tetrahydrofolate + L-serine [RHEA:15481]
Member: methylenetetrahydrofolate reductase (NADH) (EC 1.5.1.54); methylenetetrahydrofolate reductase [NAD(P)H] (EC 1.5.1.20). Genes: metF (LBUCD034_0366, J9VZ04)
  (6S)-5-methyl-5,6,7,8-tetrahydrofolate + NAD(+) = (6R)-5,10-methylene-5,6,7,8-tetrahydrofolate + NADH + H(+) [RHEA:19821]
Member: formate--tetrahydrofolate ligase (EC 6.3.4.3). Genes: fhs (LBUCD034_1217, J9W3K0)
  (6S)-5,6,7,8-tetrahydrofolate + formate + ATP = (6R)-10-formyltetrahydrofolate + ADP + phosphate [RHEA:20221]
Member: methylenetetrahydrofolate dehydrogenase (NADP(+)) (EC 1.5.1.5); methenyltetrahydrofolate cyclohydrolase (EC 3.5.4.9). Genes: folD (LBUCD034_1281, J9W803)
  (6R)-5,10-methylene-5,6,7,8-tetrahydrofolate + NADP(+) = (6R)-5,10-methenyltetrahydrofolate + NADPH [RHEA:22812]
  (6R)-5,10-methenyltetrahydrofolate + H2O = (6R)-10-formyltetrahydrofolate + H(+) [RHEA:23700]
